Organism: Falsibacillus pallidus. Proteins placed by automatic annotation (unreviewed entries).

Sub-pathway: IMP from 5-formamido-1-(5-phospho-D-ribosyl)imidazole-4-carboxamide
Step 1 of 1: IMP cyclohydrolase (EC 3.5.4.10); phosphoribosylaminoimidazolecarboxamide formyltransferase (EC 2.1.2.3). Genes: purH (DFR59_12617, A0A370G3R3)
  IMP + H2O = 5-formamido-1-(5-phospho-D-ribosyl)imidazole-4-carboxamide [RHEA:18445]
  (6R)-10-formyltetrahydrofolate + 5-amino-1-(5-phospho-beta-D-ribosyl)imidazole-4-carboxamide = 5-formamido-1-(5-phospho-D-ribosyl)imidazole-4-carboxamide + (6S)-5,6,7,8-tetrahydrofolate [RHEA:22192]

Sub-pathway: N(1)-(5-phospho-D-ribosyl)glycinamide from 5-phospho-alpha-D-ribose 1-diphosphate
Step 1 of 2: amidophosphoribosyltransferase (EC 2.4.2.14). Genes: purF (DFR59_12614, A0A370G0E2)
  5-phospho-beta-D-ribosylamine + L-glutamate + diphosphate = 5-phospho-alpha-D-ribose 1-diphosphate + L-glutamine + H2O [RHEA:14905]
Step 2 of 2: phosphoribosylamine--glycine ligase (EC 6.3.4.13). Genes: purD (DFR59_12618, A0A370G255)
  5-phospho-beta-D-ribosylamine + glycine + ATP = N(1)-(5-phospho-beta-D-ribosyl)glycinamide + ADP + phosphate + H(+) [RHEA:17453]

Sub-pathway: N(2)-formyl-N(1)-(5-phospho-D-ribosyl)glycinamide from N(1)-(5-phospho-D-ribosyl)glycinamide (10-formyl THF route)
Step 1 of 1: phosphoribosylglycinamide formyltransferase 1 (EC 2.1.2.2). Genes: purN (DFR59_12616, A0A370FYS2)
  N(1)-(5-phospho-beta-D-ribosyl)glycinamide + (6R)-10-formyltetrahydrofolate = N(2)-formyl-N(1)-(5-phospho-beta-D-ribosyl)glycinamide + (6S)-5,6,7,8-tetrahydrofolate + H(+) [RHEA:15053]

Sub-pathway: 5-amino-1-(5-phospho-D-ribosyl)imidazole from N(2)-formyl-N(1)-(5-phospho-D-ribosyl)glycinamide
Step 1 of 2: phosphoribosylformylglycinamidine synthase (EC 6.3.5.3). Genes: purS (DFR59_12611, A0A370FYH6), purL (DFR59_12613, A0A370G1B4)
  N(2)-formyl-N(1)-(5-phospho-beta-D-ribosyl)glycinamide + L-glutamine + ATP + H2O = 2-formamido-N(1)-(5-O-phospho-beta-D-ribosyl)acetamidine + L-glutamate + ADP + phosphate + H(+) [RHEA:17129]
Step 1 of 2: phosphoribosylformylglycinamidine synthase (EC 6.3.5.3); glutaminase (EC 3.5.1.2). Genes: purQ (DFR59_12612, A0A370FYW8)
  N(2)-formyl-N(1)-(5-phospho-beta-D-ribosyl)glycinamide + L-glutamine + ATP + H2O = 2-formamido-N(1)-(5-O-phospho-beta-D-ribosyl)acetamidine + L-glutamate + ADP + phosphate + H(+) [RHEA:17129]
  L-glutamine + H2O = L-glutamate + NH4(+) [RHEA:15889]
Step 2 of 2: phosphoribosylformylglycinamidine cyclo-ligase (EC 6.3.3.1). Genes: purM (DFR59_12615, A0A370FYI5)
  2-formamido-N(1)-(5-O-phospho-beta-D-ribosyl)acetamidine + ATP = 5-amino-1-(5-phospho-beta-D-ribosyl)imidazole + ADP + phosphate + H(+) [RHEA:23032]

Sub-pathway: 5-amino-1-(5-phospho-D-ribosyl)imidazole-4-carboxylate from 5-amino-1-(5-phospho-D-ribosyl)imidazole (N5-CAIR route)
Step 1 of 2: 5-(carboxyamino)imidazole ribonucleotide synthase (EC 6.3.4.18). Genes: purK (DFR59_1268, A0A370G242)
  5-amino-1-(5-phospho-beta-D-ribosyl)imidazole + hydrogencarbonate + ATP = 5-carboxyamino-1-(5-phospho-D-ribosyl)imidazole + ADP + phosphate + 2 H(+) [RHEA:19317]
Step 2 of 2: 5-(carboxyamino)imidazole ribonucleotide mutase (EC 5.4.99.18). Genes: purE (DFR59_1267, A0A370G3Q0)
  5-carboxyamino-1-(5-phospho-D-ribosyl)imidazole + H(+) = 5-amino-1-(5-phospho-D-ribosyl)imidazole-4-carboxylate [RHEA:13193]

Sub-pathway: 5-amino-1-(5-phospho-D-ribosyl)imidazole-4-carboxamide from 5-amino-1-(5-phospho-D-ribosyl)imidazole-4-carboxylate
Step 1 of 2: phosphoribosylaminoimidazolesuccinocarboxamide synthase (EC 6.3.2.6). Genes: purC (DFR59_12610, A0A370G116)
  5-amino-1-(5-phospho-D-ribosyl)imidazole-4-carboxylate + L-aspartate + ATP = (2S)-2-[5-amino-1-(5-phospho-beta-D-ribosyl)imidazole-4-carboxamido]succinate + ADP + phosphate + 2 H(+) [RHEA:22628]
Step 2 of 2: adenylosuccinate lyase (EC 4.3.2.2). Genes: DFR59_1269 (A0A370FYZ4)
  (2S)-2-[5-amino-1-(5-phospho-beta-D-ribosyl)imidazole-4-carboxamido]succinate = 5-amino-1-(5-phospho-beta-D-ribosyl)imidazole-4-carboxamide + fumarate [RHEA:23920]
  N(6)-(1,2-dicarboxyethyl)-AMP = fumarate + AMP [RHEA:16853]

Pathway: IMP biosynthesis via de novo pathway (purine metabolism) in Falsibacillus pallidus.
